L-tryptophan biosynthesis in Halomonas aestuarii

Class: Amino-acid biosynthesis. Proteins placed by automatic annotation (unreviewed entries).

Sub-pathway: L-tryptophan from chorismate
Step 1 of 5: anthranilate synthase (EC 4.1.3.27). Genes: trpE (BOX17_02860, A0A1J0VK92)
  chorismate + L-glutamine = anthranilate + pyruvate + L-glutamate + H(+) [RHEA:21732]
Step 2 of 5: anthranilate phosphoribosyltransferase (EC 2.4.2.18). Genes: trpD (BOX17_02850, A0A1J0VDB5)
  N-(5-phospho-beta-D-ribosyl)anthranilate + diphosphate = 5-phospho-alpha-D-ribose 1-diphosphate + anthranilate [RHEA:11768]
Step 3 of 5: phosphoribosylanthranilate isomerase (EC 5.3.1.24). Genes: trpF (BOX17_14075, A0A1J0VIZ1)
  N-(5-phospho-beta-D-ribosyl)anthranilate = 1-(2-carboxyphenylamino)-1-deoxy-D-ribulose 5-phosphate [RHEA:21540]
Step 4 of 5: indole-3-glycerol-phosphate synthase (EC 4.1.1.48). Genes: trpC (BOX17_02845, A0A1J0VD85)
  1-(2-carboxyphenylamino)-1-deoxy-D-ribulose 5-phosphate + H(+) = (1S,2R)-1-C-(indol-3-yl)glycerol 3-phosphate + CO2 + H2O [RHEA:23476]
Step 5 of 5: tryptophan synthase (EC 4.2.1.20). Genes: trpB (BOX17_11845, A0A1J0VHS0), trpB (BOX17_14080, A0A1J0VJ00), trpA (BOX17_14085, A0A1J0VKQ7)
  (1S,2R)-1-C-(indol-3-yl)glycerol 3-phosphate + L-serine = D-glyceraldehyde 3-phosphate + L-tryptophan + H2O [RHEA:10532]
